L-asparagine biosynthesis in Sphingobacterium paludis

Class: Amino-acid biosynthesis. Proteins placed by automatic annotation (unreviewed entries).

Sub-pathway: L-asparagine from L-aspartate (ammonia route)
Step 1 of 1: aspartate--ammonia ligase (EC 6.3.1.1). Genes: asnA (B0I21_107264, A0A4R7CVR4)
  L-aspartate + NH4(+) + ATP = L-asparagine + AMP + diphosphate + H(+) [RHEA:11372]
